Selenocompound metabolism - Chlorocebus sabaeus (green monkey)
KEGG pathway csab00450
Organism: Chlorocebus sabaeus (green monkey) (Eukaryotes > Animals > Mammals > Primates)
Genes are placed on KEGG's reference pathway by orthology. The organism may not use every step.
Class: Metabolism > Metabolism of other amino acids

Reactions
- L-Selenocysteine => L-Alanine + Hydrogen selenide. L-Selenocysteine + Reduced acceptor <=> Hydrogen selenide + L-Alanine + Acceptor (R03599, EC 4.4.1.16). Catalysed by selenocysteine lyase: SCLY (103218172).
- Hydrogen selenide => Selenophosphoric acid. ATP + Hydrogen selenide + H2O <=> AMP + Selenophosphoric acid + Orthophosphate (R03595, EC 2.7.9.3). Catalysed by selenide, water dikinase: SEPHS2 (103230930), SEPHS1 (103237906).
- O-Phosphoseryl-tRNA(Sec) + Selenophosphoric acid => L-Selenocysteinyl-tRNA(Sec). O-Phosphoseryl-tRNA(Sec) + Selenophosphoric acid + H2O <=> L-Selenocysteinyl-tRNA(Sec) + 2 Orthophosphate (R08224, EC 2.9.1.2). Catalysed by O-phospho-L-seryl-tRNASec:L-selenocysteinyl-tRNA synthase: SEPSECS (103246272).
- Dimethyl selenide <=> Trimethylselenonium. S-Adenosyl-L-methionine + Dimethyl selenide <=> S-Adenosyl-L-homocysteine + Trimethylselenonium (R09370, EC 2.1.1.96). Catalysed by methyltransferase: INMT (103226272).
- Selenate => Adenylyl selenate. ATP + Selenate <=> Diphosphate + Adenylyl selenate (R04929, EC 2.7.7.4). Catalysed by 3'-phosphoadenosine 5'-phosphosulfate synthase: PAPSS1 (103236083), PAPSS2 (103216205).
- Se-Methyl-L-selenocysteine => Methaneselenol. Se-Methyl-L-selenocysteine + H2O <=> Pyruvate + Ammonia + Methaneselenol (R09366, EC 4.4.1.1, 4.4.1.13). Catalysed by kynurenine---oxoglutarate transaminase / cysteine-S-conjugate beta-lyase / glutamine---phenylpyruvate transaminase: KYAT3 (103224481), KYAT1 (103239781); cystathionine gamma-lyase: CTH (103224624).
- Se-Methyl-L-selenocysteine => Methylselenopyruvate. Se-Methyl-L-selenocysteine + 4-Methylthio-2-oxobutanoic acid <=> Methylselenopyruvate + L-Methionine (R09373, EC 2.6.1.-). Catalysed by kynurenine---oxoglutarate transaminase / cysteine-S-conjugate beta-lyase / glutamine---phenylpyruvate transaminase: KYAT3, KYAT1.
- L-Selenocystathionine => Selenohomocysteine. L-Selenocystathionine + H2O <=> Selenohomocysteine + Ammonia + Pyruvate (R04941, EC 4.4.1.13). Catalysed by kynurenine---oxoglutarate transaminase / cysteine-S-conjugate beta-lyase / glutamine---phenylpyruvate transaminase: KYAT3, KYAT1.
- Selenohomocysteine => L-Selenomethionine. Selenohomocysteine + 5-Methyltetrahydropteroyltri-L-glutamate <=> L-Selenomethionine + Tetrahydropteroyltri-L-glutamate (R09365, EC 2.1.1.13). Catalysed by 5-methyltetrahydrofolate--homocysteine methyltransferase: MTR (103230818).
- L-Selenomethionine => Methaneselenol. L-Selenomethionine + H2O <=> Methaneselenol + Ammonia + 2-Oxobutanoate (R04770, EC 4.4.1.1). Catalysed by cystathionine gamma-lyase: CTH.
- L-Selenomethionine => Selenomethionyl-tRNA(Met). ATP + L-Selenomethionine + tRNA(Met) <=> AMP + Diphosphate + Selenomethionyl-tRNA(Met) (R04773, EC 6.1.1.10). Catalysed by methionyl-tRNA synthetase: MARS2 (103217590), MARS1 (103238568), 103239500.
- Selenite => Hydrogen selenide. Hydrogen selenide + 3 NADP+ + 3 H2O <=> Selenite + 3 NADPH + 5 H+ (R03596, EC 1.8.1.9). Catalysed by thioredoxin reductase (NADPH): TXNRD1 (103238986), TXNRD3 (103228118), TXNRD2 (103222987).
- L-Seryl-tRNA(Sec) => O-Phosphoseryl-tRNA(Sec). L-Seryl-tRNA(Sec) + ATP <=> O-Phosphoseryl-tRNA(Sec) + ADP (R08223, EC 2.7.1.164). Catalysed by O-phosphoseryl-tRNA(Sec) kinase: PSTK (103216648).
- Methylselenic acid => Methaneselenol. 2 NADPH + 2 H+ + Methylselenic acid <=> 2 NADP+ + 2 H2O + Methaneselenol (R09372, EC 1.8.1.9). Catalysed by thioredoxin reductase (NADPH): TXNRD1, TXNRD3, TXNRD2.
